MapMan bin: Protein modification > phosphorylation > CMGC protein kinase superfamily > CK-II protein kinase heterodimer > catalytic subunit alpha
Species: Utricularia gibba
Database: MapMan bin assignment (PLAZA 5.0)
Identifier: 18.4.3.9.1
Parent bin: Protein modification > phosphorylation > CMGC protein kinase superfamily > CK-II protein kinase heterodimer

Genes assigned to this bin (3):
- unitig_736.g22605
- unitig_899.g14580
- unitig_899.g14583
